Organism: Pogona vitticeps. Proteins placed by automatic annotation (unreviewed entries).

Sub-pathway: L-kynurenine from L-tryptophan
Step 1 of 2: tryptophan 2,3-dioxygenase (EC 1.13.11.11). Genes: TDO2 (A0A6J0SL14)
  L-tryptophan + O2 = N-formyl-L-kynurenine [RHEA:24536]
Step 2 of 2: arylformamidase (EC 3.5.1.9). Genes: AFMID (A0A6J0VG94)
  N-formyl-L-kynurenine + H2O = L-kynurenine + formate + H(+) [RHEA:13009]

Pathway: L-tryptophan degradation via kynurenine pathway (amino-acid degradation) in Pogona vitticeps.
